Organism: Coprinopsis cinerea okayama7#130. Proteins placed by automatic annotation (unreviewed entries).

Sub-pathway: chorismate from D-erythrose 4-phosphate and phosphoenolpyruvate
Step 1 of 7: 3-deoxy-7-phosphoheptulonate synthase (EC 2.5.1.54). Genes: CC1G_14057 (D6RL31), CC1G_14056 (D6RL96)
  D-erythrose 4-phosphate + phosphoenolpyruvate + H2O = 7-phospho-2-dehydro-3-deoxy-D-arabino-heptonate + phosphate [RHEA:14717]
Step 7 of 7: chorismate synthase (EC 4.2.3.5). Genes: CC1G_03718 (A8N225)
  5-O-(1-carboxyvinyl)-3-phosphoshikimate = chorismate + phosphate [RHEA:21020]

Pathway: chorismate biosynthesis (metabolic intermediate biosynthesis) in Coprinopsis cinerea okayama7#130.
